Organism: Orrella dioscoreae. Proteins placed by automatic annotation (unreviewed entries).

Sub-pathway: L-valine from pyruvate
Step 1 of 4: acetolactate synthase (EC 2.2.1.6). Genes: ODI_R1189 (A0A1C3JYG4), ODI_R1190 (A0A1C3JYG5), ODI_R0187 (A0A1C3K3E8)
  2 pyruvate + H(+) = (2S)-2-acetolactate + CO2 [RHEA:25249]
Step 2 of 4: ketol-acid reductoisomerase (NADP(+)) (EC 1.1.1.86); ketol-acid reductoisomerase [NAD(P)(+)] (EC 1.1.1.383). Genes: ilvC (ODI_R1191, A0A1C3JYK4)
  (2R)-2,3-dihydroxy-3-methylbutanoate + NADP(+) = (2S)-2-acetolactate + NADPH + H(+) [RHEA:22068]
  (2R,3R)-2,3-dihydroxy-3-methylpentanoate + NADP(+) = (S)-2-ethyl-2-hydroxy-3-oxobutanoate + NADPH + H(+) [RHEA:13493]
Step 3 of 4: dihydroxy-acid dehydratase (EC 4.2.1.9). Genes: ilvD (ODI_R0923, A0A1C3K141)
  (2R)-2,3-dihydroxy-3-methylbutanoate = 3-methyl-2-oxobutanoate + H2O [RHEA:24809]
  (2R,3R)-2,3-dihydroxy-3-methylpentanoate = (S)-3-methyl-2-oxopentanoate + H2O [RHEA:27694]
Step 3 of 4: dihydroxy-acid dehydratase (EC 4.2.1.9). Genes: ilvD (ODI_R4403, A0A1C3K6F3)
  (2R,3R)-2,3-dihydroxy-3-methylpentanoate = (S)-3-methyl-2-oxopentanoate + H2O [RHEA:27694]
  (2R)-2,3-dihydroxy-3-methylbutanoate = 3-methyl-2-oxobutanoate + H2O [RHEA:24809]
Step 4 of 4: branched-chain-amino-acid transaminase (EC 2.6.1.42). Genes: ODI_R3514 (A0A1C3JWP4)
  L-valine + 2-oxoglutarate = 3-methyl-2-oxobutanoate + L-glutamate [RHEA:24813]
  L-leucine + 2-oxoglutarate = 4-methyl-2-oxopentanoate + L-glutamate [RHEA:18321]
  L-isoleucine + 2-oxoglutarate = (S)-3-methyl-2-oxopentanoate + L-glutamate [RHEA:24801]

Pathway: L-valine biosynthesis (amino-acid biosynthesis) in Orrella dioscoreae.
